Glutamine biosynthesis in Methanocorpusculum labreanum Z

Genome GCF_000015765.1 (Euryarchaeota); 3 of 6 orthologous groups present.

- GdhA, Glutamate dehydrogenase (COG0334; EC 1.4.1.2;EC 1.4.1.4): MLAB_RS03710 (WP_011833079.1, 416 aa)
  L-glutamate + NAD(+) + H2O = 2-oxoglutarate + NH4(+) + NADH + H(+); L-glutamate + NADP(+) + H2O = 2-oxoglutarate + NH4(+) + NADPH + H(+)
- GlnA, Glutamine synthetase (COG0174; EC 6.3.1.2): MLAB_RS04555 (WP_245525984.1, 493 aa), MLAB_RS06660 (WP_011833632.1, 461 aa)
  L-glutamate + NH4(+) + ATP = L-glutamine + ADP + phosphate + H(+)
- GltD, NADPH-dependent glutamate synthase small chain (COG0493; EC 1.4.1.13): MLAB_RS05875 (WP_011833484.1, 446 aa)
  2 L-glutamate + NADP(+) = L-glutamine + 2-oxoglutarate + NADPH + H(+)
Not found in this genome: GltB1 (COG0067), GltB2 (COG0069), GltB3 (COG0070)
